# Vesicle trafficking > post-Golgi trafficking > vesicle tethering > RAB-GTPase activation

Organism: Punica granatum
Source: MapMan bin assignment (PLAZA 5.0)

Vesicle trafficking > post-Golgi trafficking > vesicle tethering > RAB-GTPase activation > RAB-GTPase-activating protein (RAB-GAP) (18):
PGR004G1897, PGR004G2892, PGR014G0004, PGR031G0615, PGR031G2045, PGR031G3955, PGR042G0318, PGR042G0445, PGR042G2411, PGR044G1774, PGR044G2328, PGR083G1705, PGR083G2412, PGR083G2515, PGR142G2827, PGR142G3626, PGR142G3732, PGR142G4318

Identifier: 22.3.4.2
Parent bin: Vesicle trafficking > post-Golgi trafficking > vesicle tethering
Child terms with annotated genes: Vesicle trafficking > post-Golgi trafficking > vesicle tethering > RAB-GTPase activation > RAB-GTPase-activating protein (RAB-GAP) (18)
